Nucleotide excision repair - Littorina saxatilis
KEGG pathway lsax03420
Organism: Littorina saxatilis (Eukaryotes > Animals > other Protostomes > Mollusks)
Projected from a reference pathway through KEGG orthologs, so not all of it need apply to this organism.
Only part of this genome's gene assignments is listed here.
Class: Genetic Information Processing > Replication and repair

Genes:
  138978227: cyclin-dependent kinase 7 [K02202; EC 2.7.11.22, 2.7.11.23]
  138973128: DNA polymerase epsilon subunit 1 [K02324; EC 2.7.7.7]
  138953381: DNA polymerase epsilon subunit 2 [K02325; EC 2.7.7.7]
  138948976: DNA polymerase epsilon subunit 3 [K02326; EC 2.7.7.7]
  138971237: DNA polymerase delta subunit 1 [K02327; EC 2.7.7.7]
  138959720: DNA polymerase delta subunit 2 [K02328]
  138975292: DNA-directed RNA polymerase II subunit RPB11 [K03008]
  138981561: DNA-directed RNA polymerase II subunit RPB2 [K03010; EC 2.7.7.6]
  138966618: DNA-directed RNA polymerase II subunit RPB3 [K03011]
  138978104: DNA-directed RNA polymerase II subunit RPB4 [K03012]
  138966867: DNA-directed RNA polymerases I, II, and III subunit RPABC1 [K03013]
  138962388: DNA-directed RNA polymerases I, II, and III subunit RPABC2 [K03014]
  138952327: DNA-directed RNA polymerase II subunit RPB7 [K03015]
  138951679: DNA-directed RNA polymerase II subunit RPB9 [K03017]
  138971138: transcription initiation factor TFIIH subunit 1 [K03141]
  138955716: transcription initiation factor TFIIH subunit 2 [K03142]
  138975494: transcription initiation factor TFIIH subunit 3 [K03143]
  138948217: transcription initiation factor TFIIH subunit 4 [K03144]
  138945350: DNA polymerase delta subunit 3 [K03504]
  138966683: DNA polymerase epsilon subunit 4 [K03506; EC 2.7.7.7]
  138968695: E3 ubiquitin-protein ligase RBX1 [K03868; EC 2.3.2.32]
  138960178: proliferating cell nuclear antigen [K04802]
  138975486: replication protein A 70 kDa DNA-binding subunit-like [K07466]
  138978228: DNA damage-binding protein 2 [K10140]
  138966970: DNA excision repair protein ERCC-8 [K10570]
  138983789: cullin 4 [K10609]
  138967538: replication factor A2 [K10739]
  138981478: replication factor A3 [K10740]
  138959964: DNA ligase 1 [K10747; EC 6.5.1.1, 6.5.1.6, 6.5.1.7]
  138980428: replication factor C subunit 1 [K10754]
  138964459: xeroderma pigmentosum group C-complementing protein [K10838]
  138967542: UV excision repair protein RAD23 [K10839]
  138969308: centrin-2 [K10840]
  138960349: DNA excision repair protein ERCC-6 [K10841]
  138953601: CDK-activating kinase assembly factor MAT1 [K10842]
  138982508: DNA excision repair protein ERCC-3 [K10843; EC 5.6.2.4]
  138952290: DNA excision repair protein ERCC-2 [K10844; EC 5.6.2.3]
  138983224: DNA-repair protein complementing XP-A cells [K10847]
  138959489: DNA excision repair protein ERCC-1 [K10849]
  138974489: DNA-directed RNA polymerase II subunit GRINL1A [K21987]
  138956376: UV-stimulated scaffold protein A [K23720]
